volatile benzenoid biosynthesis I (ester formation)

Organism: Panicum hallii
Source: PhalliiCyc enzyme list, placed on PMN pathways by enzyme name (computationally predicted pathway/genome database)

Identifier: PWY-4203
Pathway class: Volatile Benzenoid Biosynthesis
Evidence in the reference record: author statement, experimental
References: PMID 15326281, 12732318, 9489012, 14617060, 12226525

Summary (from the reference record of this pathway):
General information: A broad variety of volatile ester compounds have been found to constitute components of complex cocktails in numerous plants emitted to serve in both reproductive and vegetative processes. More than 1.000 low-molecular-weight organic compounds have been identified to date [PMID 15326281], most of them components of floral scents. The flower volatiles function as pollinator attractants but may also be involved in defense mechanism, such as airborne signals to attract natural predators of herbivores [PMID 12732318], to directly repel herbivores or to activate defense-related genes in neighboring plants or healthy tissue in infected plants. Methylbenzoate, methylsalicylate, benzylbenzoate and benzylacetate are found and investigated in floral scents of Clarkia breweri and Arabidopsis thaliana. Together with cinnamoic esters, terpenoids, fatty acid derivatives, C5-branched compounds, and various nitrogen and sulfur containing compounds [PMID 15326281] benzenoid esters form the core of physiologically active volatiles in plants. Certain volatiles such as methylsalicylate and methyl jasmonate (jasmonic acid biosynthesis) are also thought to be involved in cell-to-cell signaling. Special information: The acetyl CoA:acetyl alcohol acetyltransferase (BEAT) catalyzes the formation of benzylacetate in Clarkia breweri which represents 20 to 40% of the total scent output of this plant. Two other major volatiles benzylbenzoate and methylsalicylate account for 5% each of the scent [PMID 9489012]. In Arabidopsis thaliana the emission of methylsalicylate and methylbenzoate has been observed as a response to biotic and abiotic stress. The enzyme(s) catalyzing those reactions SAMT (salicylic acid methyltransferase) and BAMT (benzoic acid methyltransferase) - together with the THeobromine synthase termed as SABATH family - represent a structural related group with no significant sequence similarity to other methyltransferases. The Arabidopsis thaliana gene AtBSMT1 and its ortholog in Arabidopsis lyrata (AlBSMT1) can use both substrates (salicylic acid, benzoic acid) but express different substrate affinities [PMID 14617060]. Benzoyl-coenzyme A (CoA):benzyl alcohol benzoyl transferase (BEBT) identified from Clarkia breweri catalyzes the formation of benzylbenzoate (a major volatile) with a broader substrate specificity towards other alcohols and acetyl CoAs. Interestingly, the most similar protein to BEBT found in Arabidopsis does not accept benzoyl CoA but catalyzes the formation of cis-3-hexen-1-yl acetate, another green-leaf volatile using acetyl CoA as substrate [PMID 12226525].

Steps:
1. benzyl alcohol + acetyl-CoA => benzyl acetate + coenzyme A (EC 2.3.1.224; RXN-6762)
   no enzyme is linked to this step in the database
2. benzyl alcohol + benzoyl-CoA => benzyl benzoate + coenzyme A (EC 2.3.1.196; RXN-6724)
   enzyme: benzoyl-CoA:benzyl alcohol benzoyltransferase, encoded by Pahal.2G140400, Pahal.3G468400, Pahal.4G018800, Pahal.4G018900, Pahal.4G095100, Pahal.8G089300, Pahal.9G197400, Pahal.9G283800, Pahal.9G316600, Pahal.9G350600, Pahal.9G354000
3. S-adenosyl-L-methionine + salicylate => methylsalicylate + S-adenosyl-L-homocysteine (EC 2.1.1.274; RXN-6723)
   enzyme: salicylate 1-O-methyltransferase, encoded by Pahal.5G191800, Pahal.6G065800, Pahal.4G272300, Pahal.4G278400
4. S-adenosyl-L-methionine + benzoate => methyl benzoate + S-adenosyl-L-homocysteine (EC 2.1.1.273; RXN-6722)
   enzyme: S-adenosyl-L-methionine:benzoic acid carboxymethyltransferase, encoded by Pahal.2G112000

Genes (16): Pahal.2G140400, Pahal.3G468400, Pahal.4G018800, Pahal.4G018900, Pahal.4G095100, Pahal.8G089300, Pahal.9G197400, Pahal.9G283800, Pahal.9G316600, Pahal.9G350600, Pahal.9G354000, Pahal.5G191800, Pahal.6G065800, Pahal.4G272300, Pahal.4G278400, Pahal.2G112000
